Organism: Populus trichocarpa
Source: MapMan bin assignment (PLAZA 5.0)

Genes assigned to this bin (1):
- LOC7490707 (protein RST1)

MapMan bin: RNA processing > RNA surveillance > exosome complex > associated co-factor activities > regulatory cofactor (RST1)
Identifier: 16.4.1.2.7
Parent bin: RNA processing > RNA surveillance > exosome complex > associated co-factor activities
